Organism: Miscanthus sinensis
Source: MapMan bin assignment (PLAZA 5.0)

Genes assigned to this bin (2):
- Misin14G057700
- Misin15G056500

MapMan bin: Solute transport > carrier-mediated transport > ZIP family > metal cation transporter (ZIP13)
Identifier: 24.2.11.2
Parent bin: Solute transport > carrier-mediated transport > ZIP family
